# Coenzyme metabolism > iron-sulfur cluster assembly machinery > cytosolic CIA system > assembly phase > electron donor complex > component DRE2

Organism: Schrenkiella parvula
Source: MapMan bin assignment (PLAZA 5.0)

Genes assigned to this bin (1):
- Sp6g25920

Identifier: 7.11.3.1.1.1
Parent bin: Coenzyme metabolism > iron-sulfur cluster assembly machinery > cytosolic CIA system > assembly phase > electron donor complex
